Methane metabolism - Streptomyces profundus
KEGG pathway sprf00680
Organism: Streptomyces profundus (Prokaryotes > Bacteria > Actinomycetota > Streptomyces)
Genes are placed on KEGG's reference pathway by orthology. The organism may not use every step.
Class: Metabolism > Energy metabolism

Methane is metabolized principally by methanotrophs and methanogens in the global carbon cycle. Methanotrophs consume methane as the only source of carbon, while methanogens produce methane as a metabolic byproduct. Methylotrophs, which are microorganisms that can obtain energy for growth by oxidizing one-carbon compounds, such as methanol and methane, are situated between methanotrophs and methanogens. Methanogens can obtain energy for growth by converting a limited number of substrates to methane under anaerobic conditions. Three types of methanogenic pathways are known: CO2 to methane, methanol to methane, and acetate to methane. Methanogens use 2-mercaptoethanesulfonate (CoM; coenzyme M) as the terminal methyl carrier in methanogenesis and have four enzymes for CoM biosynthesis. Coenzyme B-Coenzyme M heterodisulfide reductase (Hdr), requiring for the final reaction steps of methanogenic pathway, is divided into two types: cytoplasmic HdrABC in most methanogens and membrane-bound HdrED in Methanosarcina species. In methanotrophs and methyltrophs methane is oxidized to form formaldehyde, which is at the diverging point for further oxidation to CO2 for energy source and assimilation for biosynthesis. There are three pathways that convert formaldehyde to C2 or C3 compounds: serine pathway, ribulose monophosphate pathway, and xylulose monophosphate pathway. The first two pathways are found in prokaryotes and the third is found in yeast. As a special case of methylotrophs, various amines can be used as carbon sources in trimethylamine metabolism.

Serine biosynthesis, glycerate-3P => serine (module M00020, complete in this genome):
Step 1: 3-Phospho-D-glycerate => 3-Phosphonooxypyruvate. 3-Phospho-D-glycerate + NAD+ <=> 3-Phosphonooxypyruvate + NADH + H+ (R01513, EC 1.1.1.95). Catalysed by D-3-phosphoglycerate dehydrogenase / 2-oxoglutarate reductase: K4G22_09715, serA (K4G22_23630), K4G22_29140.
Step 2: 3-Phosphonooxypyruvate => O-Phospho-L-serine. O-Phospho-L-serine + 2-Oxoglutarate <=> 3-Phosphonooxypyruvate + L-Glutamate (R04173, EC 2.6.1.52). Catalysed by phosphoserine aminotransferase: serC (K4G22_17420).
Step 3: O-Phospho-L-serine => L-Serine. O-Phospho-L-serine + H2O <=> L-Serine + Orthophosphate (R00582, EC 3.1.3.3). Catalysed by phosphoserine phosphatase: serB (K4G22_03980).

F420 biosynthesis, archaea (module M00378, partly present):
Step 1: 5-Amino-6-(1-D-ribitylamino)uracil => 5-Amino-5-(4-hydroxybenzyl)-6-(D-ribitylimino)-5,6-dihydrouracil. 5-Amino-6-(1-D-ribitylamino)uracil + L-Tyrosine + S-Adenosyl-L-methionine <=> 5-Amino-5-(4-hydroxybenzyl)-6-(D-ribitylimino)-5,6-dihydrouracil + Iminoglycine + L-Methionine + 5'-Deoxyadenosine (R12161, EC 2.5.1.147). Catalysed by FO synthase: K4G22_17625.
Step 2: 5-Amino-5-(4-hydroxybenzyl)-6-(D-ribitylimino)-5,6-dihydrouracil => 7,8-Didemethyl-8-hydroxy-5-deazariboflavin. 5-Amino-5-(4-hydroxybenzyl)-6-(D-ribitylimino)-5,6-dihydrouracil + S-Adenosyl-L-methionine <=> 7,8-Didemethyl-8-hydroxy-5-deazariboflavin + Ammonia + L-Methionine + 5'-Deoxyadenosine (R12162, EC 4.3.1.32). Catalysed by FO synthase: K4G22_17625.
Step 3: New starting compound: (2S)-2-Phospholactate => (2S)-Lactyl-2-diphospho-5'-guanosine. (2S)-2-Phospholactate + GTP <=> (2S)-Lactyl-2-diphospho-5'-guanosine + Diphosphate (R09397, EC 2.7.7.68). Catalysed by 2-phospho-L-lactate/phosphoenolpyruvate guanylyltransferase: cofC (K4G22_23805).
Step 4: (2S)-Lactyl-2-diphospho-5'-guanosine + 7,8-Didemethyl-8-hydroxy-5-deazariboflavin => Coenzyme F420-0. 7,8-Didemethyl-8-hydroxy-5-deazariboflavin + (2S)-Lactyl-2-diphospho-5'-guanosine <=> Coenzyme F420-0 + GMP (R09398, EC 2.7.8.28). Catalysed by LPPG:FO 2-phospho-L-lactate transferase: cofD (K4G22_18900).
Step 5: Coenzyme F420-0 => Coenzyme F420-1. Coenzyme F420-0 + GTP + L-Glutamate <=> Coenzyme F420-1 + GDP + Orthophosphate (R09399, EC 6.3.2.31). Catalysed by dehydro coenzyme F420 reductase / coenzyme F420-0:L-glutamate ligase / coenzyme F420-1:gamma-L-glutamate ligase: K4G22_18895.
Step 6: Coenzyme F420-1 => Coenzyme F420. Coenzyme F420-1 + GTP + L-Glutamate <=> Coenzyme F420 + GDP + Orthophosphate (R09400, EC 6.3.2.34). Catalysed by dehydro coenzyme F420 reductase / coenzyme F420-0:L-glutamate ligase / coenzyme F420-1:gamma-L-glutamate ligase: K4G22_18895.

Formaldehyde assimilation, ribulose monophosphate pathway (module M00345, partly present):
Step 1: D-Ribulose 5-phosphate + Formaldehyde => D-arabino-Hex-3-ulose 6-phosphate. Reaction R05338. No gene is listed for this step.
Step 2: D-arabino-Hex-3-ulose 6-phosphate => D-Fructose 6-phosphate. Reaction R05339. No gene is listed for this step.
Step 3: D-Fructose 6-phosphate => D-Fructose 1,6-bisphosphate. ATP + D-Fructose 6-phosphate <=> ADP + D-Fructose 1,6-bisphosphate (R00756, EC 2.7.1.11). Catalysed by ATP-dependent phosphofructokinase / diphosphate-dependent phosphofructokinase: K4G22_06960.
Step 4: D-Fructose 1,6-bisphosphate <=> D-Glyceraldehyde 3-phosphate. D-Fructose 1,6-bisphosphate <=> Glycerone phosphate + D-Glyceraldehyde 3-phosphate (R01068, EC 4.1.2.13). Catalysed by fructose-bisphosphate aldolase, class II: fbaA (K4G22_12990), K4G22_17010.

Further reactions:
Glycine => L-Serine. 5,10-Methylenetetrahydrofolate + Glycine + H2O <=> Tetrahydrofolate + L-Serine (R00945, EC 2.1.2.1). Catalysed by glycine hydroxymethyltransferase: K4G22_28405.
2-Phospho-D-glycerate <=> Phosphoenolpyruvate. 2-Phospho-D-glycerate <=> Phosphoenolpyruvate + H2O (R00658, EC 4.2.1.11). Catalysed by enolase 1/2/3: eno (K4G22_18580), eno (K4G22_27125).
Phosphoenolpyruvate => Oxaloacetate. Orthophosphate + Oxaloacetate <=> H2O + Phosphoenolpyruvate + CO2 (R00345, EC 4.1.1.31). Catalysed by phosphoenolpyruvate carboxylase: ppc (K4G22_18405).
Oxaloacetate => (S)-Malate. (S)-Malate + NAD+ <=> Oxaloacetate + NADH + H+ (R00342, EC 1.1.1.37). Catalysed by malate dehydrogenase: K4G22_10255.
Acetate <=> Acetyl phosphate. ATP + Acetate <=> ADP + Acetyl phosphate (R00315, EC 2.7.2.1). Catalysed by acetate kinase: K4G22_06970.
Acetyl phosphate <=> Acetyl-CoA. Acetyl-CoA + Orthophosphate <=> CoA + Acetyl phosphate (R00230, EC 2.3.1.8). Catalysed by phosphate acetyltransferase: pta (K4G22_06965).
Acetate <=> Acetyl-CoA. ATP + Acetate + CoA <=> AMP + Diphosphate + Acetyl-CoA (R00235, EC 6.2.1.1). Catalysed by acetyl-CoA synthetase: acs (K4G22_16025), K4G22_27350.
(2R)-3-Sulfolactate => 3-Sulfopyruvate. (2R)-3-Sulfolactate + NAD+ <=> 3-Sulfopyruvate + NADH + H+ (R07136, EC 1.1.1.37). Catalysed by malate dehydrogenase: K4G22_10255.
D-Fructose 1,6-bisphosphate => D-Fructose 6-phosphate. D-Fructose 1,6-bisphosphate + H2O <=> D-Fructose 6-phosphate + Orthophosphate (R00762, EC 3.1.3.11). Catalysed by fructose-1,6-bisphosphatase II: glpX (K4G22_09350).
L-Serine => 5,10-Methylenetetrahydromethanopterin. L-Serine + 5,6,7,8-Tetrahydromethanopterin <=> 5,10-Methylenetetrahydromethanopterin + Glycine + H2O (R09099, EC 2.1.2.1). Catalysed by glycine hydroxymethyltransferase: K4G22_28405.
2-Phospho-D-glycerate <=> 3-Phospho-D-glycerate (R01518, EC 5.4.2.11, 5.4.2.12). Catalysed by 2,3-bisphosphoglycerate-dependent phosphoglycerate mutase: K4G22_11810; 2,3-bisphosphoglycerate-independent phosphoglycerate mutase: gpmI (K4G22_27890).
Phosphoenolpyruvate => Enolpyruvoyl-2-diphospho-5'-guanosine. Phosphoenolpyruvate + GTP <=> Enolpyruvoyl-2-diphospho-5'-guanosine + Diphosphate (R12646, EC 2.7.7.105). Catalysed by 2-phospho-L-lactate/phosphoenolpyruvate guanylyltransferase: cofC.
Enolpyruvoyl-2-diphospho-5'-guanosine + 7,8-Didemethyl-8-hydroxy-5-deazariboflavin => Dehydro coenzyme F420-0. Enolpyruvoyl-2-diphospho-5'-guanosine + 7,8-Didemethyl-8-hydroxy-5-deazariboflavin <=> GMP + Dehydro coenzyme F420-0 (R12648, EC 2.7.8.28). Catalysed by LPPG:FO 2-phospho-L-lactate transferase: cofD.
Dehydro coenzyme F420-0 => Coenzyme F420-0. Coenzyme F420-0 + FMN <=> Dehydro coenzyme F420-0 + Reduced FMN (R12720, EC 1.3.8.17). Catalysed by dehydro coenzyme F420 reductase / coenzyme F420-0:L-glutamate ligase / coenzyme F420-1:gamma-L-glutamate ligase: K4G22_18895.
Formate => CO2. Formate + NAD+ <=> H+ + CO2 + NADH (R00519, EC 1.17.1.9). Catalysed by formate dehydrogenase major subunit: K4G22_19700; formate dehydrogenase iron-sulfur subunit: K4G22_19705.
Formaldehyde => Formate. Formaldehyde + NAD+ + H2O <=> Formate + NADH + H+ (R00604, EC 1.2.1.46). Catalysed by glutathione-independent formaldehyde dehydrogenase: K4G22_25630.

Modules complete in this genome:
Serine biosynthesis, glycerate-3P => serine (M00020)
